# Arginine and proline metabolism - Rhipicephalus sanguineus (brown dog tick)
KEGG pathway rsan00330
Organism: Rhipicephalus sanguineus (brown dog tick) (Eukaryotes > Animals > other Arthropods > Chelicerates)
The steps and any description are KEGG's general ones. This genome's genes are matched to them by orthology.
Class: Metabolism > Amino acid metabolism

[Proline metabolism (module M00972, complete in this genome)]
1. L-Ornithine <=> L-Glutamate 5-semialdehyde. L-Ornithine + 2-Oxoglutarate <=> L-Glutamate 5-semialdehyde + L-Glutamate (R00667, EC 2.6.1.13). Catalysed by ornithine--oxo-acid transaminase: Oat (119379383).
2. L-Glutamate 5-semialdehyde <=> (S)-1-Pyrroline-5-carboxylate. L-Glutamate 5-semialdehyde <=> (S)-1-Pyrroline-5-carboxylate + H2O (R03314). Non-enzymatic.
3. (S)-1-Pyrroline-5-carboxylate <=> L-Proline. L-Proline + NAD+ <=> (S)-1-Pyrroline-5-carboxylate + NADH + H+ (R01248, EC 1.5.1.2). Catalysed by pyrroline-5-carboxylate reductase: 119383109, 119383779. Alternatively: L-Proline + NADP+ <=> (S)-1-Pyrroline-5-carboxylate + NADPH + H+ (R01251, EC 1.5.1.2). Catalysed by pyrroline-5-carboxylate reductase: 119383109, 119383779.
4. L-Proline => (S)-1-Pyrroline-5-carboxylate. L-Proline + Quinone <=> (S)-1-Pyrroline-5-carboxylate + Hydroquinone (R01253, EC 1.5.5.2). Catalysed by proline dehydrogenase: slgA (119390992).

[Polyamine biosynthesis, arginine => ornithine => putrescine (module M00134, complete in this genome)]
1. L-Arginine => L-Ornithine. L-Arginine + H2O <=> L-Ornithine + Urea (R00551, EC 3.5.3.1). Catalysed by arginase: 119374644, 119374645.
2. L-Ornithine => Putrescine. L-Ornithine <=> Putrescine + CO2 (R00670, EC 4.1.1.17). Catalysed by ornithine decarboxylase: 119376499, 119376669, 119378315, 119385194, 119385195, 119386159, 119386170, 119386172, 119386173, 119392770, 119397321, 119400407, 119402073, 119403606, 119403617, 119406857.

[GABA biosynthesis, eukaryotes, putrescine => GABA (module M00135, complete in this genome)]
1. Putrescine => N-Acetylputrescine. Reaction R01156. No gene is listed for this step.
2. N-Acetylputrescine => N4-Acetylaminobutanal. N-Acetylputrescine + H2O + Oxygen <=> N4-Acetylaminobutanal + Ammonia + Hydrogen peroxide (R04025, EC 1.4.3.4). Catalysed by monoamine oxidase: 119387838, 119387870, 119393165.
3. N4-Acetylaminobutanal => 4-Acetamidobutanoate. N4-Acetylaminobutanal + NAD+ + H2O <=> 4-Acetamidobutanoate + NADH + H+ (R05050, EC 1.2.1.3). Catalysed by aldehyde dehydrogenase (NAD+): 119376462, 119388345, 119403482, 119405098; aldehyde dehydrogenase family 9 member A1: 119387793, 119397029; aldehyde dehydrogenase family 7 member A1: Aldh7A1 (119389294).
4. 4-Acetamidobutanoate => 4-Aminobutanoate. Reaction R01987. No gene is listed for this step.

[Polyamine biosynthesis, arginine => agmatine => putrescine => spermidine (module M00133, partly present)]
1. L-Arginine => Agmatine. Reaction R00566. No gene is listed for this step.
2. Agmatine => Putrescine. Reaction R01157. No gene is listed for this step.
3. New starting compound: S-Adenosyl-L-methionine => S-Adenosylmethioninamine. S-Adenosyl-L-methionine + H+ <=> S-Adenosylmethioninamine + CO2 (R00178, EC 4.1.1.50). Catalysed by S-adenosylmethionine decarboxylase: SamDC (119395677).
4. S-Adenosylmethioninamine + Putrescine => Spermidine. S-Adenosylmethioninamine + Putrescine <=> 5'-Methylthioadenosine + Spermidine (R01920, EC 2.5.1.16). Catalysed by spermidine synthase: SpdS (119390431).

[Further reactions]
L-Glutamate 5-semialdehyde => L-Glutamate. L-Glutamate 5-semialdehyde + NADP+ + H2O <=> L-Glutamate + NADPH + H+ (R13148, EC 1.2.1.88). Catalysed by 1-pyrroline-5-carboxylate dehydrogenase: P5CDh1 (119390807).
L-Arginine => L-Arginine phosphate. ATP + L-Arginine <=> ADP + L-Arginine phosphate (R00554, EC 2.7.3.3). Catalysed by arginine kinase: 119383926, 119383928, 119383929, 119383930.
L-Arginine => N(omega)-Hydroxyarginine. L-Arginine + Oxygen + NADPH + H+ <=> N(omega)-Hydroxyarginine + NADP+ + H2O (R00558, EC 1.14.13.39). Catalysed by nitric-oxide synthase, brain: Nos (119390050).
N(omega)-Hydroxyarginine => Nitric oxide. NADPH + 2 N(omega)-Hydroxyarginine + 2 Oxygen + H+ <=> NADP+ + 2 Nitric oxide + 2 L-Citrulline + 2 H2O (R00111, EC 1.14.13.39). Catalysed by nitric-oxide synthase, brain: Nos.
4-Guanidinobutanoate <=> 4-Aminobutanoate. 4-Guanidinobutanoate + H2O <=> 4-Aminobutanoate + Urea (R01990, EC 3.5.3.7). Catalysed by taurocyamine/4-guanidinobutanoate/3-guanidinopropanoate hydrolase: 119374515.
4-Aminobutanoate => Homocarnosine. Homocarnosine + H2O <=> 4-Aminobutanoate + L-Histidine (R01992, EC 3.4.13.18). Catalysed by cytosolic nonspecific dipeptidase: 119374986, Cndp2 (119383068), 119383227, 119383499.
4-Aminobutyraldehyde => 4-Aminobutanoate. 4-Aminobutyraldehyde + NADP+ + H2O <=> 4-Aminobutanoate + NADPH + H+ (R01986, EC 1.2.1.3). Catalysed by aldehyde dehydrogenase (NAD+): 119376462, 119388345, 119403482, 119405098; aldehyde dehydrogenase family 9 member A1: 119387793, 119397029; aldehyde dehydrogenase family 7 member A1: Aldh7A1.
4-Aminobutyraldehyde => 4-Aminobutanoate. 4-Aminobutyraldehyde + NAD+ + H2O <=> 4-Aminobutanoate + NADH + H+ (R02549, EC 1.2.1.3). Catalysed by aldehyde dehydrogenase (NAD+): 119376462, 119388345, 119403482, 119405098; aldehyde dehydrogenase family 9 member A1: 119387793, 119397029; aldehyde dehydrogenase family 7 member A1: Aldh7A1.
Putrescine => N-Acetylputrescine. Acetyl-CoA + Putrescine <=> CoA + N-Acetylputrescine (R01154, EC 2.3.1.57). Catalysed by diamine N-acetyltransferase: 119387217, 119387221, 119388752, 119389537, 119389927.
S-Adenosylmethioninamine + Spermidine => Spermine. S-Adenosylmethioninamine + Spermidine <=> 5'-Methylthioadenosine + Spermine (R02869, EC 2.5.1.22). Catalysed by spermine synthase: Sms (119396262).
Spermine => Spermidine. Spermine + Oxygen + H2O <=> Spermidine + 3-Aminopropanal + Hydrogen peroxide (R09076, EC 1.5.3.16). Catalysed by spermine oxidase: 119379224.
L-Glutamate 5-semialdehyde => L-Glutamate. L-Glutamate 5-semialdehyde + NAD+ + H2O <=> L-Glutamate + NADH + H+ (R00245, EC 1.2.1.88). Catalysed by 1-pyrroline-5-carboxylate dehydrogenase: P5CDh1.
(S)-1-Pyrroline-5-carboxylate => L-Glutamate. (S)-1-Pyrroline-5-carboxylate + NAD+ + 2 H2O <=> L-Glutamate + NADH + H+ (R00707, EC 1.2.1.88). Catalysed by 1-pyrroline-5-carboxylate dehydrogenase: P5CDh1.
L-Proline => Hydroxyproline. L-Proline + 2-Oxoglutarate + Oxygen <=> Hydroxyproline + Succinate + CO2 (R01252, EC 1.14.11.2). Catalysed by prolyl 4-hydroxylase: 119371900, 119371903, 119375398, 119376471, 119398660, 119398734, 119398735, 119398791, 119398792, 119398793, 119403860, 119406317, 119406579, 119406580.
Hydroxyproline => L-1-Pyrroline-3-hydroxy-5-carboxylate. Hydroxyproline + Quinone <=> L-1-Pyrroline-3-hydroxy-5-carboxylate + Hydroquinone (R03295, EC 1.5.5.3). Catalysed by hydroxyproline dehydrogenase: 119386917.
L-1-Pyrroline-3-hydroxy-5-carboxylate => Hydroxyproline. Hydroxyproline + NAD+ <=> L-1-Pyrroline-3-hydroxy-5-carboxylate + NADH + H+ (R03291, EC 1.5.1.2). Catalysed by pyrroline-5-carboxylate reductase: 119383109, 119383779.
L-1-Pyrroline-3-hydroxy-5-carboxylate => Hydroxyproline. Hydroxyproline + NADP+ <=> L-1-Pyrroline-3-hydroxy-5-carboxylate + NADPH + H+ (R03293, EC 1.5.1.2). Catalysed by pyrroline-5-carboxylate reductase: 119383109, 119383779.
L-4-Hydroxyglutamate semialdehyde => L-erythro-4-Hydroxyglutamate. L-erythro-4-Hydroxyglutamate + NADH + H+ <=> L-4-Hydroxyglutamate semialdehyde + NAD+ + H2O (R05051, EC 1.2.1.88). Catalysed by 1-pyrroline-5-carboxylate dehydrogenase: P5CDh1.
L-erythro-4-Hydroxyglutamate => (4R)-4-Hydroxy-2-oxoglutarate. L-erythro-4-Hydroxyglutamate + 2-Oxoglutarate <=> (4R)-4-Hydroxy-2-oxoglutarate + L-Glutamate (R05052, EC 2.6.1.1). Catalysed by aspartate aminotransferase, mitochondrial: Got2 (119396678).
(4R)-4-Hydroxy-2-oxoglutarate => Glyoxylate + Pyruvate. (4R)-4-Hydroxy-2-oxoglutarate <=> Pyruvate + Glyoxylate (R00471, EC 4.1.3.16). Catalysed by 4-hydroxy-2-oxoglutarate aldolase: 119388374.
L-1-Pyrroline-3-hydroxy-5-carboxylate => L-erythro-4-Hydroxyglutamate. L-1-Pyrroline-3-hydroxy-5-carboxylate + NAD+ + 2 H2O <=> L-erythro-4-Hydroxyglutamate + NADH + H+ (R04444, EC 1.2.1.88). Catalysed by 1-pyrroline-5-carboxylate dehydrogenase: P5CDh1.
L-1-Pyrroline-3-hydroxy-5-carboxylate => L-erythro-4-Hydroxyglutamate. L-1-Pyrroline-3-hydroxy-5-carboxylate + NADP+ + 2 H2O <=> L-erythro-4-Hydroxyglutamate + NADPH + H+ (R04445, EC 1.2.1.88). Catalysed by 1-pyrroline-5-carboxylate dehydrogenase: P5CDh1.
D-Proline => 1-Pyrroline-2-carboxylate. D-Proline + Oxygen <=> 1-Pyrroline-2-carboxylate + Hydrogen peroxide (R02894, EC 1.4.3.3). Catalysed by D-amino-acid oxidase: 119372508, 119372509, 119372510.
Peptide => L-Proline. Peptide + H2O <=> L-Proline + Peptide (R00135, EC 3.4.11.5). Catalysed by cytosol aminopeptidase: 119374133.

[Modules complete in this genome]
Polyamine biosynthesis, arginine => ornithine => putrescine (M00134)
GABA biosynthesis, eukaryotes, putrescine => GABA (M00135)
Proline degradation, proline => glutamate (M00970)
Proline metabolism (M00972)
